Organism: Flavobacterium nitrogenifigens. Proteins placed by automatic annotation (unreviewed entries).

Member: UDP-3-O-(3-hydroxymyristoyl)glucosamine N-acyltransferase (EC 2.3.1.191). Genes: lpxD (SAMN06265220_101526, A0A521AXL5), lpxD (SAMN06265220_1011179, A0A521BQF7), lpxD (HNP37_003930, A0A7W7J1L3)
  a UDP-3-O-[(3R)-3-hydroxyacyl]-alpha-D-glucosamine + a (3R)-hydroxyacyl-[ACP] = a UDP-2-N,3-O-bis[(3R)-3-hydroxyacyl]-alpha-D-glucosamine + holo-[ACP] + H(+) [RHEA:53836]

Pathway: LPS lipid A biosynthesis (bacterial outer membrane biogenesis) in Flavobacterium nitrogenifigens.
